RNA processing > RNA surveillance > exosome complex > EXO9 core complex
Eragrostis curvula, MapMan bin assignment (PLAZA 5.0)

Identifier: 16.4.1.1
Parent bin: RNA processing > RNA surveillance > exosome complex
Child terms with annotated genes: RNA processing > RNA surveillance > exosome complex > EXO9 core complex > component RRP40 (1); RNA processing > RNA surveillance > exosome complex > EXO9 core complex > component RRP41 (3); RNA processing > RNA surveillance > exosome complex > EXO9 core complex > component RRP42 (5); RNA processing > RNA surveillance > exosome complex > EXO9 core complex > component RRP43 (2); RNA processing > RNA surveillance > exosome complex > EXO9 core complex > component RRP45 (3); RNA processing > RNA surveillance > exosome complex > EXO9 core complex > component RRP46 (1); RNA processing > RNA surveillance > exosome complex > EXO9 core complex > component RRP4 (3); RNA processing > RNA surveillance > exosome complex > EXO9 core complex > component CSL4 (1); RNA processing > RNA surveillance > exosome complex > EXO9 core complex > component MTR3/RRP41L (1)

RNA processing > RNA surveillance > exosome complex > EXO9 core complex > component RRP40 (1):
EJB05_17558

RNA processing > RNA surveillance > exosome complex > EXO9 core complex > component RRP41 (3):
EJB05_36548 EJB05_34689 EJB05_54032

RNA processing > RNA surveillance > exosome complex > EXO9 core complex > component RRP42 (5):
EJB05_02765, EJB05_02769, EJB05_02786, EJB05_30951, EJB05_53561

RNA processing > RNA surveillance > exosome complex > EXO9 core complex > component RRP43 (2):
EJB05_28218, EJB05_28208

RNA processing > RNA surveillance > exosome complex > EXO9 core complex > component RRP45 (3):
EJB05_21334, EJB05_21355, EJB05_49150

RNA processing > RNA surveillance > exosome complex > EXO9 core complex > component RRP46 (1):
EJB05_03669

RNA processing > RNA surveillance > exosome complex > EXO9 core complex > component RRP4 (3):
EJB05_37995, EJB05_38717, EJB05_38687

RNA processing > RNA surveillance > exosome complex > EXO9 core complex > component CSL4 (1):
EJB05_19211

RNA processing > RNA surveillance > exosome complex > EXO9 core complex > component MTR3/RRP41L (1):
EJB05_11065
